Organism: Kutzneria viridogrisea DSM 43870. Proteins placed by automatic annotation (unreviewed entries).

Sub-pathway: XMP from IMP
Step 1 of 1: IMP dehydrogenase (EC 1.1.1.205). Genes: guaB (KALB_8148, W5WL64)
  IMP + NAD(+) + H2O = XMP + NADH + H(+) [RHEA:11708]

Pathway: XMP biosynthesis via de novo pathway (purine metabolism) in Kutzneria viridogrisea DSM 43870.
